N(7)-methylguanine-tRNA biosynthesis in Halteria grandinella

Class: tRNA modification. Proteins placed by automatic annotation (unreviewed entries).

Member: tRNA (guanine(46)-N(7))-methyltransferase (EC 2.1.1.33). Genes: FGO68_gene1110 (A0A8J8NYE7)
  guanosine(46) in tRNA + S-adenosyl-L-methionine = N(7)-methylguanosine(46) in tRNA + S-adenosyl-L-homocysteine [RHEA:42708]
